Pathway: alpha-Linolenic acid metabolism - Mytilus californianus (California mussel)
KEGG pathway mcaf00592
Organism: Mytilus californianus (California mussel) (Eukaryotes > Animals > other Protostomes > Mollusks)
Genes are placed on KEGG's reference pathway by orthology. The organism may not use every step.
Class: Metabolism > Lipid metabolism

## Reactions
OPC8-CoA => trans-2-Enoyl-OPC8-CoA. OPC8-CoA + FAD <=> trans-2-Enoyl-OPC8-CoA + FADH2 (R07888, EC 1.3.3.6). Catalysed by acyl-CoA oxidase: 127717906, 127719760, 127723126, 127725159, 127725595, 127726048, 127736747.
3-Oxo-OPC8-CoA => OPC6-CoA. OPC6-CoA + Acetyl-CoA <=> CoA + 3-Oxo-OPC8-CoA (R07891, EC 2.3.1.16). Catalysed by acetyl-CoA acyltransferase 1: 127730481.
OPC6-CoA => trans-2-Enoyl-OPC6-CoA. OPC6-CoA + FAD <=> trans-2-Enoyl-OPC6-CoA + FADH2 (R07892, EC 1.3.3.6). Catalysed by acyl-CoA oxidase: 127717906, 127719760, 127723126, 127725159, 127725595, 127726048, 127736747.
3-Oxo-OPC6-CoA => OPC4-CoA. OPC4-CoA + Acetyl-CoA <=> CoA + 3-Oxo-OPC6-CoA (R07895, EC 2.3.1.16). Catalysed by acetyl-CoA acyltransferase 1: 127730481.
OPC4-CoA => trans-2-Enoyl-OPC4-CoA. OPC4-CoA + FAD <=> trans-2-Enoyl-OPC4-CoA + FADH2 (R07896, EC 1.3.3.6). Catalysed by acyl-CoA oxidase: 127717906, 127719760, 127723126, 127725159, 127725595, 127726048, 127736747.
3-Oxo-OPC4-CoA => (+)-7-Isojasmonic acid CoA. (+)-7-Isojasmonic acid CoA + Acetyl-CoA <=> CoA + 3-Oxo-OPC4-CoA (R07899, EC 2.3.1.16). Catalysed by acetyl-CoA acyltransferase 1: 127730481.
(9Z,12Z,15Z)-Octadecatrienoic acid => Stearidonic acid. (9Z,12Z,15Z)-Octadecatrienoic acid + Reduced acceptor + Oxygen <=> Stearidonic acid + Acceptor + 2 H2O (R07861, EC 1.14.19.-). Catalysed by acyl-CoA 6-desaturase (Delta-6 desaturase): 127717696, 127717925, 127718229, 127718232.
Phosphatidylcholine => (9Z,12Z,15Z)-Octadecatrienoic acid. Phosphatidylcholine + H2O <=> 1-Acyl-sn-glycero-3-phosphocholine + (9Z,12Z,15Z)-Octadecatrienoic acid (R07859, EC 3.1.1.4). Catalysed by secretory phospholipase A2: 127719686; cytosolic phospholipase A2: 127728052, 127738371; calcium-independent phospholipase A2: 127707687.
